Predicted complex C16orf96-GAREM1-GAREM2-GRB2 and others
Organism: Homo sapiens
Complex Portal accession: CPX-20654

Components:
1. C16orf96 (Uncharacterized protein C16orf96, UniProt A6NNT2)
2. GRB2 (Growth factor receptor-bound protein 2, UniProt P62993)
3. SOS2 (Son of sevenless homolog 2, UniProt Q07890)
4. GAREM2 (GRB2-associated and regulator of MAPK protein 2, UniProt Q75VX8)
5. GAREM1 (GRB2-associated and regulator of MAPK protein 1, UniProt Q9H706)

hu.MAP: huMAP3_04552.1
Evidence: machine learning method evidence used in automatic assertion (ECO:0008004)